L-phenylalanine degradation in Flavobacterium branchiophilum FL-15

Class: Amino-acid degradation. Proteins placed by automatic annotation (unreviewed entries).

Other members. Genes: fahA (FBFL15_2053, G2Z2C6)
